A KEGG organism pathway
Organism: Granulicella tundricola (Prokaryotes > Bacteria > Acidobacteriota > Granulicella)
Genes are placed on KEGG's reference pathway by orthology. The organism may not use every step.

Reaction sequence 1 (genes listed for only part of it):
(1) Geranylgeranyl diphosphate => Prephytoene diphosphate. 2 Geranylgeranyl diphosphate <=> Diphosphate + Prephytoene diphosphate (R02065, EC 2.5.1.32). Catalysed by 15-cis-phytoene synthase: AciX9_1641.
(2) Prephytoene diphosphate => 15-cis-Phytoene. Prephytoene diphosphate <=> Diphosphate + 15-cis-Phytoene (R04218, EC 2.5.1.32). Catalysed by 15-cis-phytoene synthase: AciX9_1641.
(3) 15-cis-Phytoene => 15,9'-dicis-Phytofluene. Reaction R09653. No gene is listed for this step.
(4) 15,9'-dicis-Phytofluene => 9,15,9'-tricis-zeta-Carotene. Reaction R09654. No gene is listed for this step.
(5) 9,15,9'-tricis-zeta-Carotene => 9,9'-dicis-zeta-Carotene. Reaction R09655. No gene is listed for this step.
(6) 9,9'-dicis-zeta-Carotene => 7,9,9'-tricis-Neurosporene. Reaction R09656. No gene is listed for this step.
(7) 7,9,9'-tricis-Neurosporene => 7,9,7',9'-tetracis-Lycopene. Reaction R09658. No gene is listed for this step.
(8) 7,9,7',9'-tetracis-Lycopene => Lycopene. Reaction R07512. No gene is listed for this step.
(9) From the product of step 2: 15-cis-Phytoene => all-trans-Phytofluene. 15-cis-Phytoene + Acceptor <=> all-trans-Phytofluene + Reduced acceptor (R09692, EC 1.3.99.28, 1.3.99.29, 1.3.99.31). Catalysed by phytoene desaturase: AciX9_0860.
(10) all-trans-Phytofluene => all-trans-zeta-Carotene. all-trans-Phytofluene + Acceptor <=> all-trans-zeta-Carotene + Reduced acceptor (R04787, EC 1.3.99.28, 1.3.99.29, 1.3.99.31). Catalysed by phytoene desaturase: AciX9_0860.
(11) all-trans-zeta-Carotene => all-trans-Neurosporene. all-trans-zeta-Carotene + Reduced acceptor + Oxygen <=> all-trans-Neurosporene + 2 H2O + Acceptor (R04798, EC 1.3.99.26, 1.3.99.28, 1.3.99.31). Catalysed by phytoene desaturase: AciX9_0860.
(12) all-trans-Neurosporene => Lycopene. all-trans-Neurosporene + Reduced acceptor + Oxygen <=> Lycopene + Acceptor + 2 H2O (R04800, EC 1.3.99.26, 1.3.99.31). Catalysed by phytoene desaturase: AciX9_0860.

Further reactions:
  4,4'-Diaponeurosporen-4-al => 4,4'-Diaponeurosporenic acid. 4,4'-Diaponeurosporen-4-al + Reduced acceptor + Oxygen <=> 4,4'-Diaponeurosporenic acid + Acceptor + H2O (R09728, EC 1.2.99.-). Catalysed by diapolycopene oxygenase: AciX9_0858.
  Prephytoene diphosphate => 15-cis-Phytoene. Prephytoene diphosphate <=> all-trans-Phytoene + Diphosphate (R07270, EC 2.5.1.32). Catalysed by 15-cis-phytoene synthase: AciX9_1641.
  4,4'-Diaponeurosporene => 4,4'-Diaponeurosporenic acid. 4,4'-Diaponeurosporene + 3 Reduced acceptor + 3 Oxygen <=> 4,4'-Diaponeurosporenic acid + 3 Acceptor + 4 H2O (R07654). Catalysed by diapolycopene oxygenase: AciX9_0858.
  4,4'-Diapolycopene => 4,4'-Diapolycopenedial. 4,4'-Diapolycopene + 4 Reduced acceptor + 4 Oxygen <=> 4,4'-Diapolycopenedial + 4 Acceptor + 6 H2O (R09671, EC 1.14.99.44). Catalysed by diapolycopene oxygenase: AciX9_0858.
  Zeaxanthin => Zeaxanthin diglucoside. Zeaxanthin + 2 UDP-glucose <=> Zeaxanthin diglucoside + 2 UDP (R07574, EC 2.4.1.276). Catalysed by zeaxanthin glucosyltransferase: AciX9_4039.

This pathway is Carotenoid biosynthesis - Granulicella tundricola.
KEGG pathway acm00906
Class: Metabolism > Metabolism of terpenoids and polyketides

Modules complete in this genome:
  Lycopene biosynthesis, geranylgeranyl-PP => lycopene (M00097)
